# Cyanoamino acid metabolism - Mycobacterium sp. MCS
KEGG pathway mmc00460
Organism: Mycobacterium sp. MCS (Prokaryotes > Bacteria > Actinomycetota > Mycobacterium)
The steps and any description are KEGG's general ones. This genome's genes are matched to them by orthology.
Class: Metabolism > Metabolism of other amino acids

Reactions:
- Formamide => Ammonia. Formamide + H2O <=> Formate + Ammonia (R00524, EC 3.5.1.49). Catalysed by formamidase: Mmcs_2262.
- L-Asparagine => L-Aspartate. L-Asparagine + H2O <=> L-Aspartate + Ammonia (R00485, EC 3.5.1.1). Catalysed by L-asparaginase: Mmcs_3094.
- 3-Cyano-L-alanine => gamma-Glutamyl-beta-cyanoalanine. 3-Cyano-L-alanine + L-Glutamate <=> gamma-Glutamyl-beta-cyanoalanine + H2O (R03970, EC 2.3.2.2). Catalysed by gamma-glutamyltranspeptidase / glutathione hydrolase: Mmcs_0872, Mmcs_2394.
- 3-Aminopropiononitrile => gamma-Glutamyl-beta-aminopropiononitrile. 3-Aminopropiononitrile + L-Glutamate <=> gamma-Glutamyl-beta-aminopropiononitrile + H2O (R03971, EC 2.3.2.2). Catalysed by gamma-glutamyltranspeptidase / glutathione hydrolase: Mmcs_0872, Mmcs_2394.
- Glycine <=> L-Serine. 5,10-Methylenetetrahydrofolate + Glycine + H2O <=> Tetrahydrofolate + L-Serine (R00945, EC 2.1.2.1). Catalysed by glycine hydroxymethyltransferase: Mmcs_4131.

Compounds on the reference map, across all species:
Ammonia; Glycine; L-Aspartate; L-Serine; L-Phenylalanine; L-Tyrosine; L-Cysteine; L-Asparagine; L-Valine; Glutamate; L-Isoleucine; Formamide; Mandelonitrile; Prunasin; Hydrogen cyanide; Alanine; Linamarin; 3-Cyano-L-alanine; Acetone cyanohydrin; N-Hydroxy-L-tyrosine; (E)-2-Methylpropanal oxime; (S)-4-Hydroxymandelonitrile; (E)-4-Hydroxyphenylacetaldoxime; Dhurrin; 3-Aminopropiononitrile; gamma-Glutamyl-beta-cyanoalanine; alpha-Aminopropiononitrile; gamma-Amino-gamma-cyanobutanoate; gamma-Glutamyl-beta-aminopropiononitrile; Amygdalin; Lotaustralin; N,N-Dihydroxy-L-tyrosine; Phenylacetonitrile; (Z)-Phenylacetaldehyde oxime; (2R)-2-Hydroxy-2-methylbutanenitrile; (E)-2-Methylbutanal oxime; N-Hydroxy-L-phenylalanine; (E)-Phenylacetaldoxime; N,N-Dihydroxy-L-phenylalanine; N-Hydroxy-L-isoleucine; N,N-Dihydroxy-L-isoleucine; (Z)-2-Methylbutanal oxime; N-Hydroxy-L-valine; N,N-Dihydroxy-L-valine; (Z)-2-Methylpropanal oxime

Related pathways:
- Alanine, aspartate and glutamate metabolism; Glycine, serine and threonine metabolism; Cysteine and methionine metabolism; Valine, leucine and isoleucine biosynthesis; Tyrosine metabolism; Phenylalanine metabolism; beta-Alanine metabolism; Selenocompound metabolism; D-Amino acid metabolism; Glutathione metabolism; Nitrogen metabolism
